MapMan bin: External stimuli response > symbiont > symbiosis signalling pathway > LysM receptor kinase (NFR1/LYK3)
Species: Punica granatum
Database: MapMan bin assignment (PLAZA 5.0)
Identifier: 26.10.1.1
Parent bin: External stimuli response > symbiont > symbiosis signalling pathway

Genes assigned to this bin (1):
- PGR031G3339
